# Hedgehog signaling pathway - Opisthocomus hoazin (hoatzin)
KEGG pathway oha04340
Organism: Opisthocomus hoazin (hoatzin) (Eukaryotes > Animals > Birds > other Neoaves)
Derived from the reference map by orthology, which does not show that the pathway is active here.
Class: Environmental Information Processing > Signal transduction

The Hedgehog (Hh) signaling pathway has numerous roles in the control of cell proliferation, tissue patterning, stem cell maintenance and development. The primary cilium is an important center for transduction of the Hedgehog signal in vertebrates. In Hh's absence, the Ptch receptor localizes to the cilium, where it inhibits Smo activation. Gli proteins are phosphorylated by PKA, CKI and GSK3B and partially degraded into truncated Gli repressor form (GliR) that suppresses Hh target gene transcription in the nucleus. In Hh's presence, Ptch disappears from the cilium, and activated Smo contributes to the translocation of the protein complex Gli, Sufu, Kif7 to ciliary tip, where Gli dissociates from the negative regulator Sufu. The production of Gli activator form (GliA) occurs and the increased nuclear accumulation of GliA results in activation transcription of Hh target genes.

[Interactions and regulation (reference wiring, genes placed by orthology)]
PTCH1/PTCH2 inhibits SMO.
GPR161 activates 3',5'-Cyclic AMP.
3',5'-Cyclic AMP activates PRKACB.
PRKACB binds CSNK1A1 group (CSNK1A1, CSNK1G2, CSNK1G1, CSNK1G3, CSNK1D, CSNK1E) and GSK3B.
PRKACB activates GLI1/GLI2/GLI3 by phosphorylation.
GLI1/GLI2/GLI3 binds SUFU and KIF7.
SHH binds DISP1.
HHATL inhibits HHAT.
IQCE binds the complex of EFCAB7 + EVC/EVC2.
The complex of ARRB1 + KIF3A activates GLI1/GLI2/GLI3.
KIF3A binds ARRB1.
ARRB1 binds GPR161.
HHIP inhibits SHH.
SHH activates PTCH1/PTCH2 and LRP2/BOC/CDON.
PTCH1/PTCH2 binds LRP2/BOC/CDON.
MGRN1 inhibits SMO.
MOSMO inhibits SMO.
EVC/EVC2 binds SMO.
SMO inhibits PRKACB.
SMO binds ARRB1.
GRK3 binds CSNK1A1 group.
GRK3 activates SMO.
CSNK1A1 group activates SMO by phosphorylation.
GLI1/GLI2/GLI3 represses expression of GLI1/GLI2/GLI3, PTCH1/PTCH2, HHIP and CCND1/CCND2.
CUL1 binds BTRC/FBXW11.
The complex of CUL1 + BTRC/FBXW11 ubiquitinates GLI1/GLI2/GLI3.
SMURF2/SMURF1 ubiquitinates PTCH1/PTCH2.
The complex of CUL3 + SPOP/SPOPL ubiquitinates SUFU.
CUL3 binds SPOP/SPOPL.
The complex of SPOP/SPOPL + CUL3 ubiquitinates GLI1/GLI2/GLI3.
GLI1/GLI2/GLI3 induces expression of GLI1/GLI2/GLI3, PTCH1/PTCH2, HHIP and CCND1/CCND2.

[Genes]
PTCH1 (104331154): protein patched homolog 1 [K06225]
PTCH2 (104339522): LOW QUALITY PROTEIN: protein patched homolog 2 [K11101]
SMO (104332187): LOW QUALITY PROTEIN: smoothened homolog [K06226]
GPR161 (104333884): LOW QUALITY PROTEIN: G-protein coupled receptor 161 [K08439]
PRKACB (104338831): cAMP-dependent protein kinase catalytic subunit beta isoform X1 [K04345; EC 2.7.11.11]
CSNK1A1 (104330552): casein kinase I isoform alpha isoform X1 [K08957; EC 2.7.11.1]
CSNK1G2 (104330374): casein kinase I isoform gamma-3-like [K08958; EC 2.7.11.1]
CSNK1G1 (104330611): casein kinase I isoform gamma-1 isoform X1 [K08958; EC 2.7.11.1]
CSNK1G3 (104331309): casein kinase I isoform gamma-3 isoform X1 [K08958; EC 2.7.11.1]
CSNK1D (104327621): casein kinase I isoform delta isoform X1 [K08959; EC 2.7.11.1]
CSNK1E (104332380): casein kinase I isoform epsilon [K08960; EC 2.7.11.1]
GSK3B (104336035): glycogen synthase kinase-3 beta [K03083; EC 2.7.11.26]
GLI1 (104336188): zinc finger protein GLI1 [K16797]
GLI2 (104337279): zinc finger protein GLI2 [K16798]
GLI3 (104337169): LOW QUALITY PROTEIN: transcriptional activator GLI3 [K06230]
SUFU (104335824): suppressor of fused homolog [K06229]
KIF7 (104337824): kinesin-like protein KIF7 [K18806]
HHIP (104337014): hedgehog-interacting protein [K06231]
CCND1 (104330745): G1/S-specific cyclin-D1 [K04503]
CCND2 (104333010): G1/S-specific cyclin-D2 [K10151]
CUL1 (104334078): cullin-1 [K03347]
BTRC (104337901): F-box/WD repeat-containing protein 1A [K03362]
FBXW11 (104338322): F-box/WD repeat-containing protein 11 [K03362]
HHAT (104327919): LOW QUALITY PROTEIN: protein-cysteine N-palmitoyltransferase HHAT [K24678; EC 2.3.1.-]
HHATL (104326242): protein-cysteine N-palmitoyltransferase HHAT-like protein [K24679]
SHH (104339058): sonic hedgehog protein [K11988]
DISP1 (104331972): protein dispatched homolog 1 [K24680]
SCUBE2 (104330132): signal peptide, CUB and EGF-like domain-containing protein 2 [K24706]
BOC (104333933): brother of CDO [K20020]
CDON (104335814): LOW QUALITY PROTEIN: cell adhesion molecule-related/down-regulated by oncogenes [K20033]
LRP2 (104328987): low-density lipoprotein receptor-related protein 2 [K06233]
MOSMO (104329089): uncharacterized protein C16orf52 homolog [K23663]
MGRN1 (104331024): E3 ubiquitin-protein ligase MGRN1 [K10604; EC 2.3.2.27]
SMURF2 (104332947): E3 ubiquitin-protein ligase SMURF2 [K04678; EC 2.3.2.26]
SMURF1 (104335663): E3 ubiquitin-protein ligase SMURF1 [K04678; EC 2.3.2.26]
GRK3 (104328558): beta-adrenergic receptor kinase 2 [K00910; EC 2.7.11.15]
EVC (104331095): ellis-van Creveld syndrome protein [K19605]
EVC2 (104331093): limbin [K19608]
EFCAB7 (104326501): EF-hand calcium-binding domain-containing protein 7 [K23852]
IQCE (104331239): IQ domain-containing protein E [K24677]
ARRB1 (104337385): beta-arrestin-1 [K04439]
KIF3A (104327515): kinesin-like protein KIF3A [K10394]
CUL3 (104337983): cullin-3 [K03869]
SPOP (104328518): speckle-type POZ protein [K10523]
SPOPL (104333259): speckle-type POZ protein-like isoform X1 [K10523]
